Arginine biosynthesis - Marinobacter shengliensis
KEGG pathway mshe00220
Organism: Marinobacter shengliensis (Prokaryotes > Bacteria > other Gammaproteobacteria > Marinobacter)
Genes are placed on KEGG's reference pathway by orthology. The organism may not use every step.
Class: Metabolism > Amino acid metabolism

[Arginine biosynthesis, ornithine => arginine (module M00844, complete in this genome)]
1. Carbamoyl phosphate + L-Ornithine => L-Citrulline. Carbamoyl phosphate + L-Ornithine <=> Orthophosphate + L-Citrulline (R01398, EC 2.1.3.3). Catalysed by ornithine carbamoyltransferase: arcB (MAALD49_04910), argF (MAALD49_10290).
2. L-Citrulline + L-Aspartate => N-(L-Arginino)succinate. ATP + L-Citrulline + L-Aspartate <=> AMP + Diphosphate + N-(L-Arginino)succinate (R01954, EC 6.3.4.5). Catalysed by argininosuccinate synthase: argG (MAALD49_25310).
3. N-(L-Arginino)succinate => L-Arginine + Fumarate. N-(L-Arginino)succinate <=> Fumarate + L-Arginine (R01086, EC 4.3.2.1). Catalysed by argininosuccinate lyase: argH (MAALD49_05510).

[Arginine biosynthesis, glutamate => acetylcitrulline => arginine (module M00845, partly present)]
1. L-Glutamate => N-Acetyl-L-glutamate. Acetyl-CoA + L-Glutamate <=> CoA + N-Acetyl-L-glutamate (R00259, EC 2.3.1.1). Catalysed by glutamate N-acetyltransferase / amino-acid N-acetyltransferase: argJ (MAALD49_09060); amino-acid N-acetyltransferase: argA (MAALD49_35390).
2. N-Acetyl-L-glutamate => N-Acetyl-L-glutamate 5-phosphate. ATP + N-Acetyl-L-glutamate <=> ADP + N-Acetyl-L-glutamate 5-phosphate (R02649, EC 2.7.2.8). Catalysed by acetylglutamate kinase: argB (MAALD49_35420).
3. N-Acetyl-L-glutamate 5-phosphate => N-Acetyl-L-glutamate 5-semialdehyde. N-Acetyl-L-glutamate 5-semialdehyde + Orthophosphate + NADP+ <=> N-Acetyl-L-glutamate 5-phosphate + NADPH + H+ (R03443, EC 1.2.1.38). Catalysed by N-acetyl-gamma-glutamyl-phosphate reductase: argC (MAALD49_06690).
4. N-Acetyl-L-glutamate 5-semialdehyde => N-Acetylornithine. Reaction R02283. No gene is listed for this step.
5. N-Acetylornithine + Carbamoyl phosphate => N-Acetyl-L-citrulline. Reaction R07245. No gene is listed for this step.
6. N-Acetyl-L-citrulline => L-Citrulline. N-Acetyl-L-citrulline + H2O <=> Acetate + L-Citrulline (R09107, EC 3.5.1.16). Catalysed by acetylornithine deacetylase: MAALD49_35400.
7. L-Citrulline + L-Aspartate => N-(L-Arginino)succinate. Reaction R01954 (argG), as in step 2 of module M00844.
8. N-(L-Arginino)succinate => L-Arginine + Fumarate. Reaction R01086 (argH), as in step 3 of module M00844.

[Ornithine biosynthesis, glutamate => ornithine (module M00028, partly present)]
1. L-Glutamate => N-Acetyl-L-glutamate. Reaction R00259 (argJ, argA), as in step 1 of module M00845.
2. N-Acetyl-L-glutamate => N-Acetyl-L-glutamate 5-phosphate. Reaction R02649 (argB), as in step 2 of module M00845.
3. N-Acetyl-L-glutamate 5-phosphate => N-Acetyl-L-glutamate 5-semialdehyde. Reaction R03443 (argC), as in step 3 of module M00845.
4. N-Acetyl-L-glutamate 5-semialdehyde => N-Acetylornithine. Reaction R02283. No gene is listed for this step.
5. N-Acetylornithine => L-Ornithine. N-Acetylornithine + H2O <=> Acetate + L-Ornithine (R00669, EC 3.5.1.16). Catalysed by acetylornithine deacetylase: MAALD49_35400. Alternatively: N-Acetylornithine + L-Glutamate <=> L-Ornithine + N-Acetyl-L-glutamate (R02282, EC 2.3.1.35). Catalysed by glutamate N-acetyltransferase / amino-acid N-acetyltransferase: argJ.

[Ornithine-ammonia cycle (module M00978, partly present)]
1. Ammonia => L-Glutamine. ATP + L-Glutamate + Ammonia <=> ADP + Orthophosphate + L-Glutamine (R00253, EC 6.3.1.2). Catalysed by glutamine synthetase: MAALD49_07550.
2. L-Glutamine => Carbamoyl phosphate. 2 ATP + L-Glutamine + HCO3- + H2O <=> 2 ADP + Orthophosphate + L-Glutamate + Carbamoyl phosphate (R00575, EC 6.3.5.5). Catalysed by carbamoyl-phosphate synthase large subunit: carB (MAALD49_33160); carbamoyl-phosphate synthase small subunit: carA (MAALD49_33170).
3. Carbamoyl phosphate => L-Citrulline. Reaction R01398 (arcB, argF), as in step 1 of module M00844.
4. L-Citrulline => N-(L-Arginino)succinate. Reaction R01954 (argG), as in step 2 of module M00844.
5. N-(L-Arginino)succinate => L-Arginine. Reaction R01086 (argH), as in step 3 of module M00844.
6. L-Arginine => CO2 + Ammonia. Reaction R13308. No gene is listed for this step.

[Further reactions]
- L-Glutamate <=> Ammonia. L-Glutamate + NAD+ + H2O <=> 2-Oxoglutarate + Ammonia + NADH + H+ (R00243, EC 1.4.1.2). Catalysed by glutamate dehydrogenase: gdhB (MAALD49_14820).
- Ammonia <=> Carbamoyl phosphate. ATP + Ammonia + HCO3- <=> ADP + Carbamoyl phosphate + H2O (R00150, EC 2.7.2.2). Catalysed by carbamate kinase: MAALD49_04920.
- L-Glutamate <=> Ammonia. L-Glutamate + NADP+ + H2O <=> 2-Oxoglutarate + Ammonia + NADPH + H+ (R00248, EC 1.4.1.4). Catalysed by glutamate dehydrogenase (NADP+): gdhA (MAALD49_02550).
- L-Arginine <=> L-Citrulline. L-Arginine + H2O <=> L-Citrulline + Ammonia (R00552, EC 3.5.3.6). Catalysed by arginine deiminase: arcA (MAALD49_04900).
- L-Glutamine => Ammonia. L-Glutamine + H2O <=> L-Glutamate + Ammonia (R00256, EC 6.3.5.5). Catalysed by carbamoyl-phosphate synthase large subunit: carB; carbamoyl-phosphate synthase small subunit: carA.
- Urea <=> Urea-1-carboxylate. ATP + Urea + HCO3- <=> ADP + Orthophosphate + Urea-1-carboxylate (R00774, EC 6.3.4.6). Catalysed by urea/guanidine carboxylase: MAALD49_29950.
- Urea-1-carboxylate => CO2. Urea-1-carboxylate + H2O <=> 2 CO2 + 2 Ammonia (R00005, EC 3.5.1.54). Catalysed by allophanate hydrolase: MAALD49_29940.
- 2-Oxoglutarate => L-Glutamate. L-Alanine + 2-Oxoglutarate <=> Pyruvate + L-Glutamate (R00258, EC 2.6.1.2). Catalysed by alanine-synthesizing transaminase: MAALD49_17110.
- 2-Oxoglutarate => L-Glutamate. L-Aspartate + 2-Oxoglutarate <=> Oxaloacetate + L-Glutamate (R00355, EC 2.6.1.1). Catalysed by aspartate aminotransferase: aspC (MAALD49_23050), aspB (MAALD49_34810).

[Modules complete in this genome]
- Arginine biosynthesis, ornithine => arginine (M00844)
